Organism: Brachypodium distachyon
Source: MapMan bin assignment (PLAZA 5.0)

Genes assigned to this bin (1):
- LOC100837129 (FIP1[V]-like protein)

MapMan bin: RNA processing > RNA 3'-end processing > mRNA polyadenylation > Cleavage and Polyadenylation Specificity Factor (CPSF) complex > component Fip1
Identifier: 16.3.1.2.6
Parent bin: RNA processing > RNA 3'-end processing > mRNA polyadenylation > Cleavage and Polyadenylation Specificity Factor (CPSF) complex
